Glycolysis in Halohasta litchfieldiae tADL

Genome GCF_002788215.1 (Euryarchaeota); 10 of 18 orthologous groups present.

- Pgi, Glucose-6-phosphate isomerase (COG0166; EC 5.3.1.9): HALTADL_RS03915 (WP_089672801.1, 430 aa)
  alpha-D-glucose 6-phosphate = beta-D-fructose 6-phosphate
- RbsK, 6-phosphofructokinase, ribokinase family (COG0524; EC 2.7.1.11): HALTADL_RS00870 (WP_089671554.1, 304 aa), HALTADL_RS09335 (WP_089670565.1, 317 aa), HALTADL_RS10165 (WP_089671845.1, 319 aa)
  beta-D-fructose 6-phosphate + ATP = beta-D-fructose 1,6-bisphosphate + ADP + H(+)
- Fba, Fructose bisphosphate aldolase, class II (COG0191; EC 4.1.2.13): HALTADL_RS15785 (WP_089671362.1, 330 aa)
  beta-D-fructose 1,6-bisphosphate = D-glyceraldehyde 3-phosphate + dihydroxyacetone phosphate
- FbaB, Fructose bisphosphate aldolase, class IA (COG1830; EC 4.1.2.13): HALTADL_RS02805 (WP_089672574.1, 264 aa), HALTADL_RS15840 (WP_089671352.1, 274 aa), HALTADL_RS16135 (WP_089673273.1, 262 aa)
  beta-D-fructose 1,6-bisphosphate = D-glyceraldehyde 3-phosphate + dihydroxyacetone phosphate
- TpiA, Triosephosphate isomerase (COG0149; EC 5.3.1.1): HALTADL_RS12365 (WP_089671142.1, 214 aa)
  D-glyceraldehyde 3-phosphate = dihydroxyacetone phosphate
- GapA, Glyceraldehyde-3-phosphate dehydrogenase (COG0057; EC 1.2.1.12): HALTADL_RS03345 (WP_089672880.1, 355 aa), HALTADL_RS03995 (WP_089672817.1, 350 aa), HALTADL_RS05975 (WP_089673424.1, 342 aa)
  D-glyceraldehyde 3-phosphate + phosphate + NAD(+) = (2R)-3-phospho-glyceroyl phosphate + NADH + H(+)
- Pgk, 3-phosphoglycerate kinase (COG0126; EC 2.7.2.3): HALTADL_RS03990 (WP_089672816.1, 406 aa)
  (2R)-3-phosphoglycerate + ATP = (2R)-3-phospho-glyceroyl phosphate + ADP
- GpmI, Phosphoglycerate mutase, BPG-independent (COG0696; EC 5.4.2.12): HALTADL_RS01655 (WP_089672207.1, 504 aa)
  (2R)-2-phosphoglycerate = (2R)-3-phosphoglycerate
- Eno, Enolase (COG0148; EC 4.2.1.11): HALTADL_RS13605 (WP_089672661.1, 401 aa)
  (2R)-2-phosphoglycerate = phosphoenolpyruvate + H2O
- PykF, Pyruvate kinase (COG0469; EC 2.7.1.40): HALTADL_RS03870 (WP_089672792.1, 585 aa), HALTADL_RS14755 (WP_089670880.1, 584 aa)
  pyruvate + ATP = phosphoenolpyruvate + ADP + H(+)
Not found in this genome: Glk (COG0837), Hxk (COG5026), OxdD (COG2140), PfkA (COG0205), Pfk2 (COG4809), Fba1 (COG3588), GpmA (COG0588), ApgM (COG3635)
